L-methionine biosynthesis via salvage pathway in Methylocystis bryophila

Class: Amino-acid biosynthesis. Proteins placed by automatic annotation (unreviewed entries).

Sub-pathway: S-methyl-5-thio-alpha-D-ribose 1-phosphate from S-methyl-5'-thioadenosine (phosphorylase route)
Step 1 of 1: S-methyl-5'-thioadenosine phosphorylase (EC 2.4.2.28). Genes: mtnP (B1812_10740, A0A1W6MV35)
  S-methyl-5'-thioadenosine + phosphate = 5-(methylsulfanyl)-alpha-D-ribose 1-phosphate + adenine [RHEA:11852]

Sub-pathway: L-methionine from S-methyl-5-thio-alpha-D-ribose 1-phosphate
Step 1 of 6: S-methyl-5-thioribose-1-phosphate isomerase (EC 5.3.1.23). Genes: mtnA (B1812_01605, A0A1W6N0F4)
  5-(methylsulfanyl)-alpha-D-ribose 1-phosphate = 5-(methylsulfanyl)-D-ribulose 1-phosphate [RHEA:19989]
  5-deoxy-alpha-D-ribose 1-phosphate = 5-deoxy-D-ribulose 1-phosphate [RHEA:61296]
Step 3 of 6: acireductone synthase (EC 3.1.3.77). Genes: mtnC (B1812_21150, A0A1W6N002)
  5-methylsulfanyl-2,3-dioxopentyl phosphate + H2O = 1,2-dihydroxy-5-(methylsulfanyl)pent-1-en-3-one + phosphate [RHEA:21700]
